Glycerol degradation via glycerol kinase pathway in Thermosinus carboxydivorans Nor1

Class: Polyol metabolism. Proteins placed by automatic annotation (unreviewed entries).

Other members. Genes: TcarDRAFT_0970 (A1HRW0)
